Organism: Halorubrum salipaludis. Proteins placed by automatic annotation (unreviewed entries).

Sub-pathway: 4-methyl-5-(2-phosphoethyl)-thiazole from 5-(2-hydroxyethyl)-4-methylthiazole
Step 1 of 1: hydroxyethylthiazole kinase (EC 2.7.1.50). Genes: thiM (CK500_09860, A0A2A2FCD6)
  5-(2-hydroxyethyl)-4-methylthiazole + ATP = 4-methyl-5-(2-phosphooxyethyl)-thiazole + ADP + H(+) [RHEA:24212]

Sub-pathway: thiamine phosphate from 4-amino-2-methyl-5-diphosphomethylpyrimidine and 4-methyl-5-(2-phosphoethyl)-thiazole
Step 1 of 1: thiamine phosphate synthase (EC 2.5.1.3). Genes: thiE (CK500_09855, A0A2A2FEW8)
  4-methyl-5-(2-phosphooxyethyl)-thiazole + 4-amino-2-methyl-5-(diphosphooxymethyl)pyrimidine + H(+) = thiamine phosphate + diphosphate [RHEA:22328]
  2-(2-carboxy-4-methylthiazol-5-yl)ethyl phosphate + 4-amino-2-methyl-5-(diphosphooxymethyl)pyrimidine + 2 H(+) = thiamine phosphate + CO2 + diphosphate [RHEA:47848]
  2-[(2R,5Z)-2-carboxy-4-methylthiazol-5(2H)-ylidene]ethyl phosphate + 4-amino-2-methyl-5-(diphosphooxymethyl)pyrimidine + 2 H(+) = thiamine phosphate + CO2 + diphosphate [RHEA:47844]

Sub-pathway: thiamine diphosphate from thiamine phosphate
Step 1 of 1: thiamine-phosphate kinase (EC 2.7.4.16). Genes: thiL (CK500_13880, A0A2A2FB12)
  thiamine phosphate + ATP = thiamine diphosphate + ADP [RHEA:15913]

Not placed at a step:
Member: phosphomethylpyrimidine synthase (EC 4.1.99.17). Genes: thiC (CK500_03450, A0A2A2FIV6)
  5-amino-1-(5-phospho-beta-D-ribosyl)imidazole + S-adenosyl-L-methionine = 4-amino-2-methyl-5-(phosphooxymethyl)pyrimidine + CO + 5'-deoxyadenosine + formate + L-methionine + 3 H(+) [RHEA:24840]
Member: sulfide-dependent adenosine diphosphate thiazole synthase (EC 2.4.2.59). Genes: thi4 (CK500_05695, A0A2A2FG44)
  hydrogen sulfide + glycine + NAD(+) = ADP-5-ethyl-4-methylthiazole-2-carboxylate + nicotinamide + 3 H2O + H(+) [RHEA:55704]

Pathway: thiamine diphosphate biosynthesis (cofactor biosynthesis) in Halorubrum salipaludis.
